Solute transport > carrier-mediated transport > APC superfamily > APC family > amino acid transporter (LAT)
Hordeum vulgare, MapMan bin assignment (PLAZA 5.0)

Identifier: 24.2.3.5.1
Parent bin: Solute transport > carrier-mediated transport > APC superfamily > APC family

Genes assigned to this bin (7):
Horvu_MOREX_3H01G034100 Horvu_MOREX_4H01G508100 Horvu_MOREX_5H01G024800 Horvu_MOREX_5H01G119100 Horvu_MOREX_5H01G476800 Horvu_MOREX_6H01G412100 Horvu_MOREX_7H01G633100
